# Cblb
Organism: Mus musculus (translated from human by orthology)
Identifier: Q3TTA7
Protein name: E3 ubiquitin-protein ligase CBL-B

Regulation collected from pathway and interaction resources:
Egfr (Epidermal growth factor receptor) activates Cblb [CancerCellMap, HINT, HPRD, NetPath, PhosphoPoint, SPIKE, Wang; PMID 10086340, 10542134, 10635327, 15657067, 20308550, 12577067, 19531499, 17145710]
Zap70 (Tyrosine-protein kinase ZAP-70) acts on Cblb [BioGRID, HINT, HPRD, NetPath, PhosphoPoint, SPIKE, TCRcuration, Wang; PMID 10074432, 21453975, 23851457, 16189514, 17038529, 23109003, 8798643]
Syk (Tyrosine-protein kinase SYK) activates Cblb [BioGRID, HPRD, NetPath, PhosphoPoint, SPIKE, Wang; PMID 27428901, 10022120, 12771181, 16189514]
Fyn (Tyrosine-protein kinase Fyn) acts on Cblb [HPRD, HuRI, IntAct, PhosphoPoint; PMID 16503409, 25814554, 32296183]
Cd28 (T-cell-specific surface glycoprotein CD28) inhibits Cblb [TCRcuration; PMID 12193687, 23109003]
Ctla4 acts on Cblb [TCRcuration; PMID 16860761, 23109003]
Kit (Mast/stem cell growth factor receptor Kit) acts on Cblb [Cui2007, HPRD, NetPath, PhosphoPoint, SPIKE, Wang; PMID 15315962, 12177062]
Nedd4 (E3 ubiquitin-protein ligase NEDD4) acts on Cblb [HPRD, REACH; PMID 12907674, 26416283]
Prkcq (Protein kinase C theta type) acts on Cblb [PhosphoSite, REACH, iPTMnet; PMID 19549985, 26416283]
Flt3 acts on Cblb [HPRD, PhosphoPoint; PMID 9614102]
Ret (Proto-oncogene tyrosine-protein kinase receptor Ret) acts on Cblb [HPRD, PhosphoPoint; PMID 16525057]
Spry2 (Protein sprouty homolog 2) inhibits Cblb [HPRD, SIGNOR; PMID 11053437]
Tyro3 (Tyrosine-protein kinase receptor TYRO3) activates Cblb [REACH, SIGNOR, Sparser; PMID 31531847]
Signalling regulators without a cited paper, each activates Cblb: Abl1, Bcr, Calm1, Fcer1a, Fcer1g, Insr, Lyn, Ms4a2, Ppp3ca, Ppp3cb, Ppp3r1, Sh2b2 [Wang]
Foxo3 (Forkhead box protein O3) induces transcription of Cblb [ARACNe-GTEx, TFactS, DoRothEA confidence A; PMID 12351634]
Foxp3 (Forkhead box protein P3) regulates transcription of Cblb [HTRIdb; PMID 20554955]
Phosphorylation at Tyr133 by Tyro3 [REACH, SIGNOR, Sparser; PMID 31531847]
Phosphorylation at Ser282 by Prkcq [PhosphoSite, REACH; PMID 26416283]
Phosphorylation at Tyr363 by Tyro3 [SIGNOR, Sparser; PMID 31531847]
Phosphorylation at Ser476 by Gsk3b [PhosphoSite]; Gsk3a [PhosphoSite]
Phosphorylation at Ser480 by Gsk3b [PhosphoSite]; Gsk3a [PhosphoSite]
Binding partners, no direction known: Blnk [HPRD, SPIKE; PMID 12093870, 16189514]; Cbl [BioGRID, NetPath, Wang; PMID 27048651, 15315962, 19531499]; Cblb [HINT, NetPath; PMID 11375397, 17679095, 22158902, 10022120, 10074432, 10086340, 11406619, 12177062, 12577067, 15315962, 19531499, 9614102]; Cd2ap [ELM, HINT, IntAct, LMPID, Lit-BM-17; PMID 12177062, 12874286, 16228008, 17020880, 19268472, 23663663]; Crkl [ELM, HINT, HPRD, IntAct, Lit-BM-17, NetPath, SPIKE, Wang; PMID 10022120, 25814554]; Cry1 [HPRD, SPIKE; PMID 16189514]; Gorasp2 [HPRD, HuRI, IntAct, SPIKE; PMID 16189514, 25416956, 31515488, 32296183, 16713569]; Lrrk2 [HINT, IntAct; PMID 29513927, 32814053]; Nck2 [HINT, HPRD, IntAct, SPIKE; PMID 26871637, 33961781, 16189514, 25416956, 16713569]; Pias2 [Cui2007, Wang]; Plcg2 [HPRD, SPIKE; PMID 12093870, 16189514]; Ptpn11 [BioGRID, NetPath; PMID 36634415, 12577067]; Ptpn6 [Cui2007, Wang]; Rnf11 [HPRD, SPIKE; PMID 15231748, 16189514]; Sh3kbp1 [DIP, DOMINO, ELM, HINT, HPRD, HuRI, IntAct, LMPID, Lit-BM-17, NetPath, SPIKE; PMID 16228008, 12177062, 12829691, 12874286, 17020880, 19268472, 23663663, 18680311, 12218189, 32296183, 16189514]; Sorbs3 [HPRD, SPIKE; PMID 16189514]; Tnfrsf11a [HPRD, NetPath; PMID 11406619]; Ubash3a [HINT, HuRI; PMID 31659016]; Ubash3b [HuRI, IntAct; PMID 25416956, 32296183]; Ubb [DIP, NetPath; PMID 16007098, 22158902, 19531499]; Ubc [DIP, HINT, InnateDB; PMID 16007098, 22158902, 14661060, 18596201, 19285159, 19880507, 23851457, 30659753, 31699778]; Ube2d2 [DIP, HINT; PMID 22158902, 23851457, 29326975, 29643511]; Vav1 [BioGRID, HPRD, Lit-BM-17, SPIKE; PMID 11857085, 9399639, 16189514]; Vav3 [HuRI, NetPath; PMID 12577067]